DUMP biosynthesis in Thermococcus camini

Class: Pyrimidine metabolism. Proteins placed by automatic annotation (unreviewed entries).

Sub-pathway: dUMP from dCTP (dUTP route)
Step 1 of 2: dCTP deaminase (EC 3.5.4.13). Genes: dcd (TIRI35C_0658, A0A7G2D626)
  dCTP + H2O + H(+) = dUTP + NH4(+) [RHEA:22680]
